One subsystem of EMBL GEMs Bradyrhizobium lablabi GAS499, a genome-scale metabolic model of Bradyrhizobium lablabi GAS499: 11 reactions and 9 genes.
The model file names no subsystems; reactions are grouped by the subsystem or pathway that their identifiers have in BiGG, VMH, KEGG or MetaCyc, so a group may be only a fragment of its pathway.

reaction | equation | compartment | EC | gene rule | PMID
2-dehydro-3-deoxy-phosphogluconate aldolase | 2-Dehydro-3-deoxy-D-gluconate 6-phosphate -> Glyceraldehyde 3-phosphate + Pyruvate | cytosol | 4.1.2.55 | WP_079536631.1 | -
Transaldolase | Glyceraldehyde 3-phosphate + Sedoheptulose 7-phosphate <-> D-Erythrose 4-phosphate + D-Fructose 6-phosphate | cytosol | 2.2.1.2 | WP_079538303.1 | -
Sedoheptulose 1,7-bisphosphate D-glyceraldehyde-3-phosphate-lyase | Sedoheptulose 1,7-bisphosphate <-> Dihydroxyacetone phosphate + D-Erythrose 4-phosphate | cytosol | 4.1.2.13 | WP_079538734.1 | -
Transketolase | D-Erythrose 4-phosphate + D-Xylulose 5-phosphate <-> D-Fructose 6-phosphate + Glyceraldehyde 3-phosphate | cytosol | 2.2.1.1 | WP_079538725.1 | -
Transketolase | Alpha-D-Ribose 5-phosphate + D-Xylulose 5-phosphate <-> Glyceraldehyde 3-phosphate + Sedoheptulose 7-phosphate | cytosol | 2.2.1.1 | WP_079538725.1 | -
Beta-D-Glucose-6-phosphate NADP+ 1-oxoreductase | NADP+ + Beta D glucose 6 phosphate -> 6-phospho-D-glucono-1,5-lactone + H+ + NADPH | cytosol | 1.1.1.49 | WP_079538305.1 | -
Glucose 6-phosphate dehydrogenase | D-Glucose 6-phosphate + NADP+ <-> 6-phospho-D-glucono-1,5-lactone + H+ + NADPH | cytosol | 1.1.1.49 | WP_079538305.1 | -
6-phosphogluconolactonase | 6-phospho-D-glucono-1,5-lactone + H2O -> 6-Phospho-D-gluconate + H+ | cytosol | 3.1.1.31 | WP_079538306.1 | -
Phosphogluconate dehydrogenase | 6-Phospho-D-gluconate + NADP+ -> CO2 + NADPH + D-Ribulose 5-phosphate | cytosol | 1.1.1.44 | WP_079538304.1 | -
Ribulose 5-phosphate 3-epimerase | D-Ribulose 5-phosphate <-> D-Xylulose 5-phosphate | cytosol | 5.1.3.1 | WP_079543598.1 | -
Sedoheptulose-bisphosphatase | H2O + Sedoheptulose 1,7-bisphosphate -> Phosphate + Sedoheptulose 7-phosphate | cytosol | 3.1.3.37 | WP_079536177.1 | -

Genes: WP_079536631.1, WP_079538734.1, WP_079538305.1, WP_079538304.1, WP_079538306.1, WP_079543598.1, WP_079536177.1, WP_079538303.1, WP_079538725.1

Subsystem: Pentose phosphate pathway